Peptidoglycan recycling in Marinospirillum celere

Class: Cell wall biogenesis. Proteins placed by automatic annotation (unreviewed entries).

Member: anhydro-N-acetylmuramic acid kinase (EC 2.7.1.170). Genes: anmK (SAMN05660443_2378, A0A1I1IDL4)
  1,6-anhydro-N-acetyl-beta-muramate + ATP + H2O = N-acetyl-D-muramate 6-phosphate + ADP + H(+) [RHEA:24952]
Member: UDP-N-acetylmuramate L-alanyl-gamma-D-glutamyl-meso-2,6-diaminoheptanedioate ligase (EC 6.3.2.45). Genes: mpl (SAMN05660443_1218, A0A1I1FVC9)
  UDP-N-acetyl-alpha-D-muramate + L-alanyl-gamma-D-glutamyl-meso-2,6-diaminopimelate + ATP = UDP-N-acetyl-alpha-D-muramoyl-L-alanyl-gamma-D-glutamyl-meso-2,6-diaminopimelate + ADP + phosphate + H(+) [RHEA:29563]
Other members. Genes: nagZ (SAMN05660443_0398, A0A1I1E855)
